Pathway: Efferocytosis - Ornithorhynchus anatinus (platypus)
KEGG pathway oaa04148
Organism: Ornithorhynchus anatinus (platypus) (Eukaryotes > Animals > Mammals > Monotremata)
Genes are placed on KEGG's reference pathway by orthology. The organism may not use every step.
Class: Cellular Processes > Transport and catabolism

Interactions and regulation (reference wiring, genes placed by orthology):
- CASP3 activates XKR9/XKR4/XKR7.
- CASP3 inhibits ATP8A1 group (ATP8A1, ATP8A2, ATP11B, ATP11C, ATP11A, 114807441 [ATP11]).
- XKR9/XKR4/XKR7 binds BSG.
- XKR9/XKR4/XKR7 changes state to Phosphatidylserine.
- Phosphatidylserine binds MFGE8, GAS6, PROS1, ADGRB1, 103164702 [HAVCR2], AGER and STAB1/STAB2.
- MFGE8 binds ITGAV.
- ITGAV binds ITGB3/ITGB5.
- ITGB3/ITGB5 binds PTK2.
- PTK2 phosphorylates BCAR1/100088604 [BCAR1].
- BCAR1/100088604 [BCAR1] binds CRKL/CRK.
- CRKL/CRK activates DOCK1 by binding.
- DOCK1 activates RAC1.
- RAC1 activates ABCA1.
- GAS6 binds MERTK, AXL and TYRO3.
- MERTK indirectly activates MAPK1/MAPK3.
- MAPK1/MAPK3 indirectly induces expression of PTGS2 and ATP2A2/ATP2A3/ATP2A1.
- PTGS2 indirectly activates Prostaglandin E2.
- Prostaglandin E2 activates PTGER2/PTGER4.
- PTGER2/PTGER4 indirectly activates CREB1.
- CREB1 induces expression of TGFB1.
- ATP2A2/ATP2A3/ATP2A1 indirectly inhibits CAMK2D group (CAMK2D, CAMK2A, CAMK2G, CAMK2B).
- CAMK2D group phosphorylates MAPK13 group (MAPK13, MAPK11, MAPK14, MAPK12).
- MAPK13 group phosphorylates MAPKAPK2.
- MAPKAPK2 changes state to ALOX5 (phosphorylation).
- AXL binds ELMO3/ELMO1.
- ELMO3/ELMO1 binds DOCK1.
- TYRO3 binds ELMO3/ELMO1.
- PROS1 binds MERTK and TYRO3.
- ADGRB1 binds ELMO3/ELMO1.
- 103164702 [HAVCR2] activates RAC1.
- AGER binds RAC1.
- STAB1/STAB2 binds GULP1.
- GULP1 activates RAC1.
- ATP8A1 group binds CDC50A/100089674 [TMEM30].
- ATP8A1 group changes state to Phosphatidylserine.
- ATP binds P2RY12/100088651 [P2RY2].
- UTP binds P2RY12/100088651 [P2RY2].
- Sphingosine 1-phosphate binds S1PR1.
- S1PR1 activates NFATC2 group (NFATC2, NFATC3, NFATC1, NFAT5, NFATC4, 100093569 [NFATC1]).
- NFATC2 group induces expression of HIF1A/ARNT.
- HIF1A/ARNT induces expression of EPO.
- EPO binds EPOR.
- EPOR activates JAK2.
- JAK2 phosphorylates MAPK1/MAPK3.
- MAPK1/MAPK3 activates CEBPB.
- CEBPB induces expression of PPARG.
- PPARG binds 100074625 [RXRA]/114811257 [RXRA].
- PPARG induces expression of MERTK, GAS6, MFGE8 and CD36.
- CX3CL1 binds CX3CR1.
- CX3CR1 indirectly induces expression of MERTK.
- THBS1 binds CD36.
- CD36 indirectly activates MAP2K1/MAP2K2.
- MAP2K1/MAP2K2 phosphorylates MAPK1/MAPK3.
- ANO6 group (ANO6, ANO3, ANO4, ANO5, ANO7, ANO9) changes state to Phosphatidylserine.
- CALR/100083524 [CALR]/100091528 [CALR] binds C1QB group (C1QB, C1QA, C1QC, 100091494 [C1QA], 100080523 [C1QG]).
- C1QB group binds SCARF1.
- SCARF1 binds GULP1.
- CD47 binds 114806184 [SIRPA_B1_G].
- 114806184 [SIRPA_B1_G] activates PTPN6, PTPN11/100081506 [PTPN11]/100086381 [PTPN11] and PECAM1.
- PECAM1 activates PTPN6.
- PECAM1 binds PECAM1.
- ADAM17 group (ADAM17, ADAM10, ADAM9, 114806495 [ADAM10]) inhibits MERTK.
- MEGF10/MEGF11 binds C1QB group and GULP1.
- RAB5A/RAB5B/RAB5C binds TGFBRAP1 group (TGFBRAP1, VPS8, VPS11, VPS16, VPS18, VPS33A).
- S-Adenosyl-L-methionine activates DNMT3A.
- DNMT3A indirectly inhibits DUSP7 group (DUSP7, DUSP1, DUSP16, DUSP14, DUSP10, DUSP9, DUSP5, DUSP4, DUSP8, 100076782 [DUSP2S], 100077666 [DUSP2S], 100080443 [DUSP2S]).
- DUSP7 group inhibits MAPK1/MAPK3.
- NAD+ activates SIRT1.
- SIRT1 activates PBX1.
- PBX1 induces expression of IL10.
- SLC66A1L/SLC66A1 changes state to L-Arginine.
- VPS11 group (VPS11, VPS16, VPS18, VPS33A, VPS39, VPS41) binds RAB7A/RAB7B/103170674 [RAB7A].
- LIPA activates NR1H3/NR1H2 and PPARD/PPARG.
- NR1H3/NR1H2 induces expression of ABCA1 and TGFB1.
- PLA2G15 activates PPARD/PPARG.

Genes:
- 100074926: cytochrome b-c1 complex subunit Rieske [K00411; EC 7.1.1.8]
- ALOX5 (100077066): arachidonate 5-lipoxygenase-like [K00461; EC 1.13.11.34]
- LIPA (114810171): lysosomal acid lipase/cholesteryl ester hydrolase isoform X1 [K01052; EC 3.1.1.13]
- 100078458: caspase-1-like [K01370; EC 3.4.22.36]
- ARG1 (100073732): arginase-1-like [K01476; EC 3.5.3.1]
- ARG2 (100087902): arginase-2, mitochondrial [K01476; EC 3.5.3.1]
- 100077254: antizyme inhibitor 2-like isoform X1 [K01581; EC 4.1.1.17]
- 100077385: ornithine decarboxylase 2-like [K01581; EC 4.1.1.17]
- ODC1 (100093130): ornithine decarboxylase 1 [K01581; EC 4.1.1.17]
- CASP3 (100087105): caspase-3-like [K02187; EC 3.4.22.56]
- PANX1 (100082627): pannexin 1 [K03443]
- PROS1 (100084523): vitamin K-dependent protein S-like [K03908]
- 100091494: complement C1q subcomponent subunit A-like [K03986]
- C1QB (114812254): complement C1q subcomponent subunit B [K03987]
- 100080523: complement C1q subcomponent subunit C [K03988]
- C1QA (100089335): complement C1q subcomponent subunit C-like [K03988]
- C1QC (120638388): complement C1q subcomponent subunit C [K03988]
- CX3CR1 (100089196): CX3C chemokine receptor 1-like [K04192]
- PTGER2 (100085048): prostaglandin E2 receptor EP2 subtype-like [K04259]
- PTGER4 (100075455): prostaglandin E2 receptor EP4 subtype-like [K04261]
- 100088651: P2Y purinoceptor 2-like [K04269]
- S1PR1 (100091285): sphingosine 1-phosphate receptor 1-like [K04288]
- P2RY12 (100682030): P2Y purinoceptor 12 [K04298]
- MAP2K1 (100080362): dual specificity mitogen-activated protein kinase kinase 1-like [K04368; EC 2.7.12.2]
- MAP2K2 (100087942): dual specificity mitogen-activated protein kinase kinase 2-like [K04369; EC 2.7.12.2]
- MAPK1 (100085480): mitogen-activated protein kinase 1-like [K04371; EC 2.7.11.24]
- MAPK3 (100086487): mitogen-activated protein kinase 3 [K04371; EC 2.7.11.24]
- RAC1 (100076220): ras-related C3 botulinum toxin substrate 1-like [K04392]
- CASP7 (100082745): caspase-7-like [K04397; EC 3.4.22.60]
- 114817891: caspase-7-like [K04397; EC 3.4.22.60]
- CRKL (100076081): crk-like protein-like [K04438]
- CRK (100092854): adapter molecule crk-like [K04438]
- MAPK13 (100078507): mitogen-activated protein kinase 13-like [K04441; EC 2.7.11.24]
- MAPK11 (100091330): mitogen-activated protein kinase 11-like [K04441; EC 2.7.11.24]
- MAPK14 (100092264): mitogen-activated protein kinase 14 isoform X1 [K04441; EC 2.7.11.24]
- MAPK12 (100093026): mitogen-activated protein kinase 12-like [K04441; EC 2.7.11.24]
- MAPKAPK2 (100092220): MAP kinase-activated protein kinase 2-like [K04443; EC 2.7.11.1]
- NFATC3 (100073470): nuclear factor of activated T-cells, cytoplasmic, calcineurin-dependent 3 [K04446, K17333]
- NFATC2 (100077893): nuclear factor of activated T-cells, cytoplasmic, calcineurin-dependent 2 [K04446, K17332]
- NFATC1 (100078396): nuclear factor of activated T-cells [K04446]
- NFAT5 (100079055): nuclear factor of activated T-cells 5, tonicity-responsive [K04446]
- 100093569: nuclear factor of activated T-cells [K04446]
- JAK2 (100074305): tyrosine-protein kinase JAK2-like [K04447; EC 2.7.10.2]
- DUSP7 (100074749): dual specificity protein phosphatase 7-like [K04459; EC 3.1.3.16, 3.1.3.48]
- DUSP1 (100076090): dual specificity protein phosphatase 1-like [K04459; EC 3.1.3.16, 3.1.3.48]
- 100076782: dual specificity protein phosphatase 22-A-like [K04459; EC 3.1.3.16, 3.1.3.48]
- DUSP16 (100077401): dual specificity phosphatase 16 [K04459; EC 3.1.3.16, 3.1.3.48]
- 100077666: dual specificity protein phosphatase 4-like [K04459; EC 3.1.3.16, 3.1.3.48]
- DUSP14 (100078511): dual specificity protein phosphatase 14-like [K04459; EC 3.1.3.16, 3.1.3.48]
- 100080443: dual specificity protein phosphatase 6-like [K04459; EC 3.1.3.16, 3.1.3.48]
- DUSP10 (100081167): dual specificity phosphatase 10 [K04459; EC 3.1.3.16, 3.1.3.48]
- DUSP9 (100081987): dual specificity protein phosphatase 9-like [K04459; EC 3.1.3.16, 3.1.3.48]
- DUSP5 (100082126): dual specificity protein phosphatase 5-like [K04459; EC 3.1.3.16, 3.1.3.48]
- DUSP4 (100092535): dual specificity protein phosphatase 4 [K04459; EC 3.1.3.16, 3.1.3.48]
- DUSP8 (103166156): dual specificity protein phosphatase 8 [K04459; EC 3.1.3.16, 3.1.3.48]
- PPARD (100085678): peroxisome proliferator-activated receptor delta isoform X1 [K04504]
- CAMK2D (100074083): calcium/calmodulin-dependent protein kinase type II subunit delta isoform X1 [K04515; EC 2.7.11.17]
- CAMK2A (100079279): calcium/calmodulin-dependent protein kinase type II subunit alpha-like [K04515; EC 2.7.11.17]
- CAMK2G (100089453): calcium/calmodulin-dependent protein kinase type II subunit gamma-like [K04515; EC 2.7.11.17]
- CAMK2B (100089905): calcium/calmodulin-dependent protein kinase type II subunit beta isoform X1 [K04515; EC 2.7.11.17]
- ADGRB1 (100081943): brain-specific angiogenesis inhibitor 1-like [K04596]
- SPHK1 (100076678): sphingosine kinase 1-like [K04718; EC 2.7.1.91]
- SPHK2 (100087297): sphingosine kinase 2-like [K04718; EC 2.7.1.91]
- EPOR (100088007): erythropoietin receptor-like [K05079]
- AXL (103167074): tyrosine-protein kinase receptor UFO [K05115; EC 2.7.10.1]
- TYRO3 (100091691): tyrosine-protein kinase receptor TYRO3 [K05116; EC 2.7.10.1]
- MERTK (100089889): tyrosine-protein kinase Mer [K05117; EC 2.7.10.1]
- EPO (114808091): erythropoietin [K05437]
- IL10 (100077352): uncharacterized LOC100077352 [K05443]
- GAS6 (100084871): growth arrest-specific 6 [K05464]
- CX3CL1 (100080495): fractalkine-like [K05508]
- ABCA1 (100075984): ATP-binding cassette, sub-family A (ABC1), member 1 [K05641]
- PTPN6 (100089663): protein tyrosine phosphatase, non-receptor type 6 [K05697; EC 3.1.3.48]
- PTK2 (100076789): PTK2 protein tyrosine kinase 2 [K05725; EC 2.7.10.2]
- BCAR1 (100085802): breast cancer anti-estrogen resistance protein 1 isoform X1 [K05726]
- 100088604: breast cancer anti-estrogen resistance protein 1-like [K05726]
- ATP2A2 (100073740): ATPase, Ca++ transporting, cardiac muscle, slow twitch 2 [K05853; EC 7.2.2.10]
- ATP2A3 (100086258): LOW QUALITY PROTEIN: sarcoplasmic/endoplasmic reticulum calcium ATPase 3 [K05853; EC 7.2.2.10]
- ATP2A1 (100092580): sarcoplasmic/endoplasmic reticulum calcium ATPase 1 isoform X1 [K05853; EC 7.2.2.10]
- CREB1 (100093310): cyclic AMP-responsive element-binding protein 1-like [K05870]
- ADAM17 (100086345): ADAM metallopeptidase domain 17 [K06059; EC 3.4.24.86]
- PLA2G15 (100073704): group XV phospholipase A2-like [K06129; EC 3.1.1.5]
- CD36 (100073807): CD36 molecule (thrombospondin receptor) [K06259]
- CD47 (100089184): leukocyte surface antigen CD47-like [K06266]
- PECAM1 (100079949): platelet/endothelial cell adhesion molecule 1 [K06471]
- ITGAV (100085661): integrin alpha-V-like [K06487]
- ITGB3 (100087119): integrin beta-3-like [K06493]
- BSG (100083022): basigin isoform X1 [K06535]
- 114806184: signal-regulatory protein alpha/beta1/gamma [K06551]
- ITGB5 (100083529): integrin beta-5 isoform X1 [K06588]
- ADAM10 (100074755): disintegrin and metalloproteinase domain-containing protein 10 [K06704; EC 3.4.24.81]
- 114806495: disintegrin and metalloproteinase domain-containing protein 10-like [K06704; EC 3.4.24.81]
- ADAM9 (100089740): disintegrin and metalloproteinase domain-containing protein 9 [K06834; EC 3.4.24.-]
- 100081506: tyrosine-protein phosphatase non-receptor type 11-like [K07293; EC 3.1.3.48]
- 100086381: tyrosine-protein phosphatase non-receptor type 11-like [K07293; EC 3.1.3.48]
- PTPN11 (100089978): tyrosine-protein phosphatase non-receptor type 11-like [K07293; EC 3.1.3.48]
- SLC2A1 (100074548): solute carrier family 2, facilitated glucose transporter member 1 isoform X1 [K07299]
- RAB14 (100081980): ras-related protein Rab-14 [K07881]
- RAB5A (100076995): ras-related protein Rab-5A-like [K07887]
- RAB5B (114814513): ras-related protein Rab-5B [K07888]
- RAB5C (100085869): ras-related protein Rab-5C [K07889]
- RAB7A (100074575): ras-related protein Rab-7a [K07897; EC 3.6.5.2]
- 103170674: ras-related protein Rab-7a-like [K07897; EC 3.6.5.2]
- RAB7B (100075232): ras-related protein Rab-7b-like [K07898]
- RAB17 (100076311): Ras-related protein Rab-17 [K07909]
- 100083524: calreticulin-like [K08057]
- 100091528: calreticulin [K08057]
- CALR (120638088): calreticulin [K08057]
- SLC16A1 (100076214): monocarboxylate transporter 1 [K08179]
- HIF1A (100080039): hypoxia-inducible factor 1-alpha-like [K08268]
- GPR132 (100085477): G protein-coupled receptor 132 [K08426]
- 100074625: retinoic acid receptor RXR-alpha-like [K08524]
- 114811257: retinoic acid receptor RXR-alpha-like [K08524]
- PPARG (100080852): peroxisome proliferator-activated receptor gamma [K08530]
- NR1H2 (114814595): oxysterols receptor LXR-beta isoform X1 [K08535]
- NR1H3 (100088231): oxysterols receptor LXR-alpha-like [K08536]
- CPT1B (100073995): carnitine O-palmitoyltransferase 1 [K08765, K19523; EC 2.3.1.21, 2.3.1.21]
- 100081087: carnitine O-palmitoyltransferase 1 [K08765; EC 2.3.1.21]
- CPT1A (100081561): carnitine O-palmitoyltransferase 1, liver isoform [K08765; EC 2.3.1.21]
- 100084575: carnitine O-palmitoyltransferase 1 [K08765; EC 2.3.1.21]
- ARNT (100088277): aryl hydrocarbon receptor nuclear translocator-like [K09097]
- PBX1 (100077375): pre-B-cell leukemia transcription factor 1 [K09355]
- CEBPB (103165264): CCAAT/enhancer-binding protein beta [K10048]
- CH25H (100078582): cholesterol 25-hydroxylase-like [K10223; EC 1.14.99.38]
- SIRT1 (100077037): LOW QUALITY PROTEIN: NAD-dependent protein deacetylase sirtuin-1 [K11411; EC 2.3.1.286]
- PTGS2 (100086096): prostaglandin G/H synthase 2-like [K11987; EC 1.14.99.1]
- ELMO3 (100075220): engulfment and cell motility protein 3-like [K12366]
- ELMO1 (100082646): engulfment and cell motility protein 1-like [K12366]
- SGK1 (100073891): serum/glucocorticoid regulated kinase 1 [K13302; EC 2.7.11.1]
- TGFB1 (114812005): transforming growth factor beta-1 proprotein [K13375]
- DOCK1 (103169480): dedicator of cytokinesis protein 1 isoform X1 [K13708]
- ATP8A1 (100089451): phospholipid-transporting ATPase IA isoform X1 [K14802; EC 7.6.2.1]
- ATP8A2 (100090122): phospholipid-transporting ATPase IB isoform X1 [K14802; EC 7.6.2.1]
- PLA2G6 (100090638): 85 kDa calcium-independent phospholipase A2-like [K16343; EC 3.1.1.4]
- THBS1 (100092988): thrombospondin 1 [K16857]
- MFGE8 (100093256): lactadherin isoform X1 [K17253]
- NFATC4 (114815911): nuclear factor of activated T-cells, cytoplasmic 4 [K17334]
- DNMT3A (100077964): DNA (cytosine-5)-methyltransferase 3A-like [K17398; EC 2.1.1.37]
- STAB2 (100076145): stabilin-2 [K19013]
- STAB1 (100074383): stabilin-1 [K19020]
- ANO5 (100080735): anoctamin-5 [K19480]
- ANO3 (100080452): anoctamin-3 [K19498]
- ANO4 (100074959): anoctamin-4 [K19499]
- ANO6 (100084251): anoctamin-6 [K19500]
- ANO7 (100082661): anoctamin-7 [K19501]
- ANO9 (103169363): anoctamin-9 [K19503]
- CPT1C (100681838): carnitine O-palmitoyltransferase 1, brain isoform [K19524; EC 2.3.1.21]
- AGER (100090019): advanced glycosylation end product-specific receptor [K19722]
- TGFBRAP1 (100087393): vacuolar protein sorting-associated protein 3 [K20177]
- VPS8 (103167298): vacuolar protein sorting-associated protein 8 [K20178]
- VPS11 (100089345): vacuolar protein sorting-associated protein 11 homolog [K20179]
- VPS16 (100088945): vacuolar protein sorting-associated protein 16 homolog isoform X1 [K20180]
- VPS18 (100074410): vacuolar protein sorting-associated protein 18 homolog [K20181]
- VPS33A (100074991): vacuolar protein sorting-associated protein 33A [K20182]
- VPS39 (100088537): vam6/Vps39-like protein [K20183]
- VPS41 (100081590): vacuolar protein sorting-associated protein 41 homolog isoform X1 [K20184]
- 103164702: hepatitis A virus cellular receptor 2 homolog isoform X2 [K20414]
- GULP1 (100089201): PTB domain-containing engulfment adapter protein 1 [K23285]
- SLC66A1L (100074496): solute carrier family 66 (lysosomal lysine-arginine transporter), member 1 [K23678]
- SLC66A1 (100085476): solute carrier family 66 (lysosomal lysine-arginine transporter), member 1 [K23678]
- MEGF10 (100075599): multiple epidermal growth factor-like domains protein 10/11 [K24068]
- MEGF11 (100089619): multiple epidermal growth factor-like domains protein 10/11 [K24068]
- SCARF1 (100090213): scavenger receptor class F member 1 [K24318]
- XKR4 (100083788): XK-related protein 4/6/7 [K26811]
- XKR7 (114806176): XK-related protein 4/6/7 [K26811]
- XKR9 (100091190): XK-related protein 9 [K26814]
- ATP11B (100073697): probable phospholipid-transporting ATPase IF isoform X1 [K26934; EC 7.6.2.1]
- ATP11C (100078594): LOW QUALITY PROTEIN: phospholipid-transporting ATPase IG [K26934; EC 7.6.2.1]
- ATP11A (100084825): probable phospholipid-transporting ATPase IH isoform X1 [K26934; EC 7.6.2.1]
- 114807441: LOW QUALITY PROTEIN: probable phospholipid-transporting ATPase IF [K26934; EC 7.6.2.1]
- CDC50A (100080887): cell cycle control protein 50 [K26935]
- 100089674: cell cycle control protein 50 [K26935]
